KBase model GCF_000349945.1: Exchange and demand reactions
Organism: Azoarcus sp. KH32C
110 reactions.

Boundary reactions, extracellular space, leaves the system: Gly-Gln; L-Serine; Amylotriose; BET; Gly-Cys; D-Alanine; L-Aspartate; GABA; Cytosine; D-Mannitol; Sulfoacetate; hexanesulfonate; Gly-Met; Taurine; Spermidine; Maltohexaose; L-Cysteate; gly-asp-L; Vitamin B12; N-Acetyl-D-glucosamine; Fumarate; Gly-Phe; Ornithine; Thyminose; Glycerol-3-phosphate; Isethionate; Thiamin; Sorbitol; Hg2+; Sucrose; Maltose; Nitrite; MOPS; Ala-His; Uracil; Ursin; Cys-Gly; H2S2O3; L-Malate; L-Valine; Ala-Gln; Cd2+; Cbl; L-alanylglycine; Ala-Leu; L-Glutamate; GLUM; L-Histidine; Pb; Allantoin; CO2; Succinate; Vitamin B12r; Gly-Tyr; (R)-3-Hydroxybutanoate; ala-L-asp-L; Gly-Leu; methanesulfonate; ala-L-glu-L; L-Lysine; Nitrate; gly-glu-L; met-L-ala-L; ocdca; Palmitate; Xylose; Aminoethanol; L-Leucine; 4-Hydroxy-benzylalcohol; D-Ribose; gly-pro-L; Myristic acid; PPi; Putrescine; TRHL; L-Proline; ethanesulfonate; Glycine; Salicin; L-Isoleucine; Dulcose; D-Mannose; L-Lactate; 2-Oxoglutarate; D-Serine; butanesulfonate; Urea; ala-L-Thr-L; gly-asn-L; D-Fructose.

Boundary reactions, extracellular space, both ways: Ca2+; O2; H+; Sulfate; Cl-; Mn2+; fe3; K+; Co2+; Phosphate; Cu2+; Zn2+; Mg; D-Glucose; NH3; Na+; H2O.

Boundary reactions, cytosol, leaves the system: Biomass; glycogen(n-1); S-Adenosyl-4-methylthio-2-oxobutanoate.